Organism: Manihot esculenta
Source: MapMan bin assignment (MapMan store resource 540)

Methylcytosine-specific glycosylase (6):
- LOC110625075 (transcriptional activator DEMETER)
- LOC110619307 (protein ROS1A)
- LOC110621992 (transcriptional activator DEMETER)
- LOC110613315 (DEMETER-like protein 2)
- LOC110621102 (transcriptional activator DEMETER)
- LOC110604585 (uncharacterized LOC110604585)

Complex (6):
LOC110602382 LOC110602486 LOC110604149 LOC110612967 LOC110615171 LOC110622479

Regulatory factor (1):
LOC110624756

MapMan bin: Chromatin organisation > DNA methylation > ROS1-mediated DNA demethylation
Identifier: 12.5.3
Parent bin: Chromatin organisation > DNA methylation
Child terms with annotated genes: Chromatin organisation > DNA methylation > ROS1-mediated DNA demethylation > methylcytosine-specific DNA glycosylase (ROS1) (6); Chromatin organisation > DNA methylation > ROS1-mediated DNA demethylation > ROS1-recruitment complex (6); Chromatin organisation > DNA methylation > ROS1-mediated DNA demethylation > regulatory factor (MEM1) (1)
